Organism: Brassica rapa
Source: MapMan bin assignment (PLAZA 5.0)

Endoribonuclease component (1):
BraA10t42365Z

Component (2):
BraA08t35352Z, BraA06t23849Z

Component SERRATE (2):
BraA04t17633Z, BraA07t29518Z

Component TOUGH (2):
BraA03t13769Z, BraA09t36355Z

MapMan bin: RNA processing > mRNA silencing > miRNA pathway > DCL1-HYL1 miRNA biogenesis complex
Identifier: 16.9.2.1
Parent bin: RNA processing > mRNA silencing > miRNA pathway
Child terms with annotated genes: RNA processing > mRNA silencing > miRNA pathway > DCL1-HYL1 miRNA biogenesis complex > endoribonuclease component DCL1 (1); RNA processing > mRNA silencing > miRNA pathway > DCL1-HYL1 miRNA biogenesis complex > component HYL1 (2); RNA processing > mRNA silencing > miRNA pathway > DCL1-HYL1 miRNA biogenesis complex > component SERRATE (2); RNA processing > mRNA silencing > miRNA pathway > DCL1-HYL1 miRNA biogenesis complex > component TOUGH (2)
